L-cysteine biosynthesis in Persephonella marina EX-H1

Class: Amino-acid biosynthesis. Proteins placed by automatic annotation (unreviewed entries).

Sub-pathway: L-cysteine from L-serine
Step 2 of 2: cysteine synthase (EC 2.5.1.47). Genes: cysM (PERMA_1581, C0QRQ3)
  O-acetyl-L-serine + hydrogen sulfide = L-cysteine + acetate [RHEA:14829]
